A KEGG organism pathway
Organism: Xenorhabdus sp. TH1 (Prokaryotes > Bacteria > Enterobacteria > Xenorhabdus)
Derived from the reference map by orthology, which does not show that the pathway is active here.
Only part of this genome's gene assignments is listed here.

Reaction sequence 1 (genes listed for only part of it):
(1) Chorismate <=> 4-Hydroxybenzoate. Reaction R01302.
(2) 4-Hydroxybenzoate + all-trans-Polyprenyl diphosphate => 4-Hydroxy-3-polyprenylbenzoate. all-trans-Polyprenyl diphosphate + 4-Hydroxybenzoate <=> 4-Hydroxy-3-polyprenylbenzoate + Diphosphate (R05000, EC 2.5.1.39). Catalysed by 4-hydroxybenzoate polyprenyltransferase: ubiA (WDV74_02935).
(3) 4-Hydroxy-3-polyprenylbenzoate => 2-Polyprenylphenol. Reaction R04985.
(4) 2-Polyprenylphenol => 2-Polyprenyl-6-hydroxyphenol. 2-Polyprenylphenol + NADPH + H+ + Oxygen <=> 2-Polyprenyl-6-hydroxyphenol + NADP+ + H2O (R08768, EC 1.14.13.240). Catalysed by 2-polyprenylphenol 6-hydroxylase: ubiI (WDV74_03970).
(5) 2-Polyprenyl-6-hydroxyphenol => 2-Polyprenyl-6-methoxyphenol. 2-Polyprenyl-6-hydroxyphenol + S-Adenosyl-L-methionine <=> 2-Polyprenyl-6-methoxyphenol + S-Adenosyl-L-homocysteine (R08769, EC 2.1.1.222). Catalysed by 2-polyprenyl-6-hydroxyphenyl methylase / 3-demethylubiquinone-9 3-methyltransferase: ubiG (WDV74_05705).
(6) 2-Polyprenyl-6-methoxyphenol => 2-Methoxy-6-all-trans-polyprenyl-1,4-benzoquinol. 2-Polyprenyl-6-methoxyphenol + Oxygen <=> 2-Methoxy-6-all-trans-polyprenyl-1,4-benzoquinol + H2O (R12658, EC 1.14.13.-). Catalysed by 2-octaprenyl-6-methoxyphenol hydroxylase: ubiH (WDV74_03965).
(7) 2-Methoxy-6-all-trans-polyprenyl-1,4-benzoquinol => 5-Methoxy-2-methyl-3-(all-trans-polyprenyl)benzene-1,4-diol. Reaction R09737.
(8) 5-Methoxy-2-methyl-3-(all-trans-polyprenyl)benzene-1,4-diol => 3-Demethylubiquinol. 5-Methoxy-2-methyl-3-(all-trans-polyprenyl)benzene-1,4-diol + Reduced acceptor + Oxygen <=> 3-Demethylubiquinol + Acceptor + H2O (R12067, EC 1.14.99.60). Catalysed by 3-demethoxyubiquinol 3-hydroxylase: ubiF (WDV74_11475).
(9) 3-Demethylubiquinol => Ubiquinol. S-Adenosyl-L-methionine + 3-Demethylubiquinol <=> S-Adenosyl-L-homocysteine + Ubiquinol (R12657, EC 2.1.1.64). Catalysed by 2-polyprenyl-6-hydroxyphenyl methylase / 3-demethylubiquinone-9 3-methyltransferase: ubiG.

Further reactions:
- Chorismate <=> Isochorismate (R01717, EC 5.4.4.2). Catalysed by isochorismate synthase: WDV74_05370.
- Isochorismate => 2-Succinyl-5-enolpyruvyl-6-hydroxy-3-cyclohexene-1-carboxylate. Isochorismate + 2-Oxoglutarate <=> 2-Succinyl-5-enolpyruvyl-6-hydroxy-3-cyclohexene-1-carboxylate + CO2 (R08165, EC 2.2.1.9). Catalysed by 2-succinyl-5-enolpyruvyl-6-hydroxy-3-cyclohexene-1-carboxylate synthase: menD (WDV74_05635).
- (1R,6R)-6-Hydroxy-2-succinylcyclohexa-2,4-diene-1-carboxylate => 2-Succinylbenzoate. 2-Succinylbenzoate + H2O <=> (1R,6R)-6-Hydroxy-2-succinylcyclohexa-2,4-diene-1-carboxylate (R04031, EC 4.2.1.113). Catalysed by o-succinylbenzoate synthase: menC (WDV74_05650).
- 2-Succinylbenzoate => 2-Succinylbenzoyl-CoA. ATP + 2-Succinylbenzoate + CoA <=> AMP + Diphosphate + 2-Succinylbenzoyl-CoA (R04030, EC 6.2.1.26). Catalysed by o-succinylbenzoate---CoA ligase: menE (WDV74_05655).
- 2-Succinylbenzoyl-CoA <=> 1,4-Dihydroxy-2-naphthoyl-CoA. 2-Succinylbenzoyl-CoA <=> 1,4-Dihydroxy-2-naphthoyl-CoA + H2O (R07263, EC 4.1.3.36). Catalysed by naphthoate synthase: menB (WDV74_05645).
- Links 2-Polyprenyl-3-methyl-6-methoxy-1,4-benzoquinone and 2-Polyprenyl-3-methyl-5-hydroxy-6-methoxy-1,4-benzoquinone. 2-Polyprenyl-3-methyl-6-methoxy-1,4-benzoquinone + Reduced acceptor + Oxygen <=> 2-Polyprenyl-3-methyl-5-hydroxy-6-methoxy-1,4-benzoquinone + Acceptor + H2O (R08775, EC 1.14.13.-). Catalysed by 3-demethoxyubiquinol 3-hydroxylase: ubiF.
- 4-Hydroxybenzoyl-CoA => 4-Hydroxybenzoate. 4-Hydroxybenzoyl-CoA + H2O <=> 4-Hydroxybenzoate + CoA (R01301, EC 3.1.2.23). Catalysed by 4-hydroxybenzoyl-CoA thioesterase: WDV74_14350.
- 2-Polyprenyl-6-methoxyphenol + Oxygen <=> 2-Polyprenyl-6-methoxy-1,4-benzoquinone + H2O (R08773, EC 1.14.13.-). Catalysed by 2-octaprenyl-6-methoxyphenol hydroxylase: ubiH.

This pathway is Ubiquinone and other terpenoid-quinone biosynthesis - Xenorhabdus sp. TH1.
KEGG pathway xet00130
Class: Metabolism > Metabolism of cofactors and vitamins

Modules complete in this genome:
- Ubiquinone biosynthesis, prokaryotes, chorismate (+ polyprenyl-PP) => ubiquinol (M00117)
